Organism: Mus musculus (translated from human by orthology)

Regulation collected from pathway and interaction resources:
1. Efnb3 (Ephrin-B3) activates [this gene product] [CellCall, CellChatDB, CellPhoneDB, CellTalkDB, DLRP, EMBRACE, Fantom5, HPMR, HPRD, ICELLNET, Ramilowski2015, SIGNOR, STRING, SignaLink3, Wang, connectomeDB2020, iTALK; PMID 93308639484836, 15114347, 9330863, 9484836, 24003208, 11114742, 18988627, 21071413, 23331499, 9267020]
2. Efnb2 (Ephrin-B2) activates [this gene product] [CellCall, CellChatDB, CellPhoneDB, CellTalkDB, DLRP, EMBRACE, Fantom5, HPMR, ICELLNET, Ramilowski2015, SIGNOR, STRING, SignaLink3, Wang, connectomeDB2020, iTALK; PMID 9330863, 15114347, 24003208, 11114742, 8559144, 23331499, 9576626]
3. Efnb1 (Ephrin-B1) activates [this gene product] [CellCall, CellChatDB, CellPhoneDB, CellTalkDB, DLRP, EMBRACE, Fantom5, HPMR, ICELLNET, Ramilowski2015, SIGNOR, STRING, SignaLink3, Wang, connectomeDB2020, iTALK; PMID 9330863, 15114347, 24003208, 11114742, 23331499, 9576626]
4. [this gene product] ([this gene product]) activates [this gene product] [HINT, HPRD, HPRD-phos, PhosphoSite, SIGNOR, dbPTM, iPTMnet, phosphoELM; PMID 24677421, 9674711, 19369195]
5. Signalling regulators without a cited paper, each activates [this gene product]: Zap70 [PhosphoNetworks, Wang]
6. Ctnnb1 (Catenin beta-1) induces transcription of [this gene product] [TFactS; PMID 12408869, 12782598]
7. Phosphorylation at Tyr609 by [this gene product] [HPRD, KEA, PhosphoSite, RLIMS-P, SIGNOR, phosphoELM; PMID 9674711]

Target: Ephb3
Identifier: P54754
Protein name: Ephrin type-B receptor 3